MapMan bin: Protein homeostasis > proteolysis > metallopeptidase activities > FtsH endopeptidase activities > FtsH plastidial protease complexes
Species: Lotus japonicus
Database: MapMan bin assignment (PLAZA 5.0)
Identifier: 19.4.5.8.2
Parent bin: Protein homeostasis > proteolysis > metallopeptidase activities > FtsH endopeptidase activities
Child terms with annotated genes: Protein homeostasis > proteolysis > metallopeptidase activities > FtsH endopeptidase activities > FtsH plastidial protease complexes > component FtsH1/2/5/6/8 (4); Protein homeostasis > proteolysis > metallopeptidase activities > FtsH endopeptidase activities > FtsH plastidial protease complexes > component FtsH7/9 (2)

Protein homeostasis > proteolysis > metallopeptidase activities > FtsH endopeptidase activities > FtsH plastidial protease complexes > component FtsH1/2/5/6/8 (4):
Lj6g0018697 Lj1g0018306 Lj1g0006399 Lj4g0026870

Protein homeostasis > proteolysis > metallopeptidase activities > FtsH endopeptidase activities > FtsH plastidial protease complexes > component FtsH7/9 (2):
- Lj6g0028119
- LjContig00155g0009316
